# Chlorocyclohexane and chlorobenzene degradation - Xanthomonas sacchari
KEGG pathway xsa00361
Organism: Xanthomonas sacchari (Prokaryotes > Bacteria > other Gammaproteobacteria > Xanthomonas)
The steps and any description are KEGG's general ones. This genome's genes are matched to them by orthology.
Class: Metabolism > Xenobiotics biodegradation and metabolism

Reactions:
- 4-Chlorocatechol => 3-Chloro-cis,cis-muconate. 4-Chlorocatechol + Oxygen <=> 3-Chloro-cis,cis-muconate (R04258, EC 1.13.11.1). Catalysed by catechol 1,2-dioxygenase: SB85_10160.
- 3-Chloro-cis,cis-muconate => Protoanemonin. 3-Chloro-cis,cis-muconate <=> Protoanemonin + Hydrochloric acid + CO2 (R05390, EC 5.5.1.1). Catalysed by muconate cycloisomerase: SB85_10170.
- Tetrachlorocatechol => Tetrachloro-cis,cis-muconate. Tetrachlorocatechol + Oxygen <=> Tetrachloro-cis,cis-muconate (R09134, EC 1.13.11.1). Catalysed by catechol 1,2-dioxygenase: SB85_10160.

Compounds on the reference map, across all species:
CO2; Succinate; Catechol; Phenol; Glycolate; Hydroquinone; 2-Hydroxymuconate semialdehyde; Benzene; 4-Chlorophenol; 2-Maleylacetate; 4-Chlorocatechol; Pentachlorophenol; 2,4-Dichlorophenol; Benzene-1,2,4-triol; 3,5-Dichlorocatechol; Tetrachlorohydroquinone; 2-Chloro-cis,cis-muconate; 3-Chloro-cis,cis-muconate; 2,4-Dichlorophenoxyacetate; 2,4-Dichloro-cis,cis-muconate; cis-1,2-Dihydrobenzene-1,2-diol; cis-4-Carboxymethylenebut-2-en-4-olide; 2-Chloro-2,5-dihydro-5-oxofuran-2-acetate; cis-2-Chloro-4-carboxymethylenebut-2-en-1,4-olide; trans-2-Chloro-4-carboxymethylenebut-2-en-1,4-olide; 3-Chlorocatechol; 6-Chlorobenzene-1,2,4-triol; 2-Chloromaleylacetate; 1,2,4-Trichlorobenzene; gamma-Pentachlorocyclohexene; 1,3,4,6-Tetrachloro-1,4-cyclohexadiene; 2,4,5-Trichloro-2,5-cyclohexadiene-1-ol; 2,5-Dichloro-2,5-cyclohexadiene-1,4-diol; 2,5-Dichlorohydroquinone; Chlorohydroquinone; 2,5-Dichlorophenol; cis,cis-4-Hydroxymuconic semialdehyde; Chloroacetic acid; beta-1,2,3,4,5,6-Hexachlorocyclohexane; delta-3,4,5,6-Tetrachlorocyclohexene; Chlorobenzene; Lindane; 4-Chlorophenoxyacetate; 5-Chloro-2-hydroxymuconic semialdehyde; Protoanemonin; cis-Acetylacrylate; 1,4-Dichlorobenzene; 3,6-Dichloro-cis-1,2-dihydroxycyclohexa-3,5-diene; 3,6-Dichlorocatechol; 2,5-Dichloro-cis,cis-muconate; 2,6-Dichlorophenol; 2,6-Dichlorohydroquinone; 2,4,6-Trichlorophenol; 2,3,6-Trichlorohydroquinone; 2,4,5-Trichlorophenoxyacetic acid; 2,4,5-Trichlorophenol; 5-Chloro-1,2,4-trihydroxybenzene; 2-Hydroxy-1,4-benzoquinone; 5,6-Dichloro-1,3-cyclohexadiene; 3,4,6-Trichlorocatechol; 3,4,6-Trichloro-cis-1,2-dihydroxycyclohexa-3,5-diene; 2,3,5-Trichloro-cis,cis-muconate; 2,5-Dichloro-carboxymethylenebut-2-en-4-olide; 2,5-Dichloro-4-oxohex-2-enedioate; 2-Chloro-3-oxoadipate; 3-Chloro-cis-1,2-dihydroxycyclohexa-3,5-diene; trans-4-Carboxymethylenebut-2-en-4-olide; 2,4-Dichloroaniline; 4-Chloroaniline; beta-2,3,4,5,6-Pentachlorocyclohexanol; beta-2,3,5,6-Tetrachloro-1,4-cyclohexanediol; 3-Chloro-2-hydroxymuconic semialdehyde; 1,2,3,4-Tetrachlorobenzene; cis-Chlorobenzene dihydrodiol; Tetrachlorocatechol; Tetrachloro-cis,cis-muconate; 2,3,5-Trichlorodienelactone; 2,3,5-Trichloromaleylacetate; 2,4-Dichloro-3-oxoadipate; Chloranil; 2,6-Dichloro-p-benzoquinone; 2,5-Dichloro-p-benzoquinone; 5-Chloro-2-hydroxy-p-benzoquinone

Related pathways:
- Citrate cycle (TCA cycle); Benzoate degradation; Glyoxylate and dicarboxylate metabolism
